MapMan bin: Protein translocation > endoplasmic reticulum > co-translational insertion system > Sec61 subcomplex
Species: Manihot esculenta
Database: MapMan bin assignment (MapMan store resource 540)
Identifier: 23.3.1.3
Parent bin: Protein translocation > endoplasmic reticulum > co-translational insertion system
Child terms with annotated genes: Protein translocation > endoplasmic reticulum > co-translational insertion system > Sec61 subcomplex > subunit alpha (3); Protein translocation > endoplasmic reticulum > co-translational insertion system > Sec61 subcomplex > subunit beta (4); Protein translocation > endoplasmic reticulum > co-translational insertion system > Sec61 subcomplex > subunit gamma (3)

Protein translocation > endoplasmic reticulum > co-translational insertion system > Sec61 subcomplex > subunit alpha (3):
LOC110611330, LOC110605601, LOC110601754

Protein translocation > endoplasmic reticulum > co-translational insertion system > Sec61 subcomplex > subunit beta (4):
- LOC110612727 (protein transport protein Sec61 subunit beta)
- LOC110616509 (protein transport protein Sec61 subunit beta)
- LOC110625992 (protein transport protein Sec61 subunit beta)
- LOC122723645 (protein transport protein Sec61 subunit beta-like)

Protein translocation > endoplasmic reticulum > co-translational insertion system > Sec61 subcomplex > subunit gamma (3):
- LOC110600841 (protein transport protein Sec61 subunit gamma)
- LOC110605542 (protein transport protein Sec61 subunit gamma)
- LOC110605543 (protein transport protein Sec61 subunit gamma)
